Organism: Rodentibacter mrazii. Proteins placed by automatic annotation (unreviewed entries).

Member: glycine hydroxymethyltransferase (EC 2.1.2.1). Genes: glyA (BKK47_06330, A0A1V3IFX3)
  (6R)-5,10-methylene-5,6,7,8-tetrahydrofolate + glycine + H2O = (6S)-5,6,7,8-tetrahydrofolate + L-serine [RHEA:15481]
Member: methylenetetrahydrofolate reductase (NADH) (EC 1.5.1.54); methylenetetrahydrofolate reductase [NAD(P)H] (EC 1.5.1.20). Genes: BKK47_04215 (A0A1V3IH09)
  (6S)-5-methyl-5,6,7,8-tetrahydrofolate + NAD(+) = (6R)-5,10-methylene-5,6,7,8-tetrahydrofolate + NADH + H(+) [RHEA:19821]
Member: methenyltetrahydrofolate cyclohydrolase (EC 3.5.4.9); methylenetetrahydrofolate dehydrogenase (NADP(+)) (EC 1.5.1.5). Genes: folD (BKK47_03445, A0A1V3IHU7)
  (6R)-5,10-methenyltetrahydrofolate + H2O = (6R)-10-formyltetrahydrofolate + H(+) [RHEA:23700]
  (6R)-5,10-methylene-5,6,7,8-tetrahydrofolate + NADP(+) = (6R)-5,10-methenyltetrahydrofolate + NADPH [RHEA:22812]

Pathway: tetrahydrofolate interconversion (one-carbon metabolism) in Rodentibacter mrazii.
